A KEGG organism pathway
Organism: Rahnella aquatilis CIP 78.65 = ATCC 33071 (Prokaryotes > Bacteria > Enterobacteria > Rahnella)
The steps and any description are KEGG's general ones. This genome's genes are matched to them by orthology.

[Reaction sequence 1]
1) UDP-glucose => UDP-glucuronate. UDP-glucose + H2O + 2 NAD+ <=> UDP-glucuronate + 2 NADH + 2 H+ (R00286, EC 1.1.1.22). Catalysed by UDPglucose 6-dehydrogenase: Rahaq2_2029.
2) UDP-glucuronate => UDP-L-Ara4O. UDP-glucuronate + NAD+ <=> UDP-L-Ara4O + CO2 + NADH + H+ (R07658, EC 1.1.1.305). Catalysed by UDP-4-amino-4-deoxy-L-arabinose formyltransferase / UDP-glucuronic acid dehydrogenase (UDP-4-keto-hexauronic acid decarboxylating): Rahaq2_2851.
3) UDP-L-Ara4O => UDP-L-Ara4N. UDP-L-Ara4O + L-Glutamate <=> UDP-L-Ara4N + 2-Oxoglutarate (R07659, EC 2.6.1.87). Catalysed by UDP-4-amino-4-deoxy-L-arabinose-oxoglutarate aminotransferase: Rahaq2_2853.
4) UDP-L-Ara4N => UDP-L-Ara4FN. 10-Formyltetrahydrofolate + UDP-L-Ara4N <=> Tetrahydrofolate + UDP-L-Ara4FN (R07660, EC 2.1.2.13). Catalysed by UDP-4-amino-4-deoxy-L-arabinose formyltransferase / UDP-glucuronic acid dehydrogenase (UDP-4-keto-hexauronic acid decarboxylating): Rahaq2_2851.
5) UDP-L-Ara4FN => Undecaprenyl phosphate alpha-L-Ara4FN. UDP-L-Ara4FN + di-trans,poly-cis-Undecaprenyl phosphate <=> Undecaprenyl phosphate alpha-L-Ara4FN + UDP (R07661, EC 2.4.2.53). Catalysed by undecaprenyl-phosphate 4-deoxy-4-formamido-L-arabinose transferase: Rahaq2_2852.
6) Undecaprenyl phosphate alpha-L-Ara4FN => Undecaprenyl phosphate alpha-L-Ara4N. Undecaprenyl phosphate alpha-L-Ara4FN + H2O <=> Undecaprenyl phosphate alpha-L-Ara4N + Formate (R07662, EC 3.5.1.-). Catalysed by undecaprenyl phosphate-alpha-L-ara4FN deformylase: Rahaq2_2850.

[Reaction sequence 2]
1) Sedoheptulose 7-phosphate <=> D-glycero-beta-D-manno-Heptose 7-phosphate (R05645, EC 5.3.1.28). Catalysed by D-sedoheptulose 7-phosphate isomerase: Rahaq2_1026.
2) D-glycero-beta-D-manno-Heptose 7-phosphate => D-glycero-beta-D-manno-Heptose 1,7-bisphosphate. ATP + D-glycero-beta-D-manno-Heptose 7-phosphate <=> ADP + D-glycero-beta-D-manno-Heptose 1,7-bisphosphate (R05646, EC 2.7.1.167). Catalysed by D-beta-D-heptose 7-phosphate kinase / D-beta-D-heptose 1-phosphate adenosyltransferase: Rahaq2_0644.
3) D-glycero-beta-D-manno-Heptose 1,7-bisphosphate => D-glycero-beta-D-manno-Heptose 1-phosphate. D-glycero-beta-D-manno-Heptose 1,7-bisphosphate + H2O <=> D-glycero-beta-D-manno-Heptose 1-phosphate + Orthophosphate (R05647, EC 3.1.3.82). Catalysed by D-glycero-D-manno-heptose 1,7-bisphosphate phosphatase: Rahaq2_0958.
4) D-glycero-beta-D-manno-Heptose 1-phosphate => ADP-D-glycero-beta-D-manno-heptose. ATP + D-glycero-beta-D-manno-Heptose 1-phosphate <=> Diphosphate + ADP-D-glycero-beta-D-manno-heptose (R05644, EC 2.7.7.70). Catalysed by D-beta-D-heptose 7-phosphate kinase / D-beta-D-heptose 1-phosphate adenosyltransferase: Rahaq2_0644.
5) ADP-D-glycero-beta-D-manno-heptose <=> ADP-L-glycero-beta-D-manno-heptose (R05176, EC 5.1.3.20). Catalysed by ADP-L-glycero-D-manno-heptose 6-epimerase: Rahaq2_4461.

[Reaction sequence 3]
1) D-Ribulose 5-phosphate <=> D-Arabinose 5-phosphate. D-Arabinose 5-phosphate <=> D-Ribulose 5-phosphate (R01530, EC 5.3.1.13). Catalysed by arabinose-5-phosphate isomerase: Rahaq2_4076.
2) D-Arabinose 5-phosphate => 3-Deoxy-D-manno-octulosonate 8-phosphate. 3-Deoxy-D-manno-octulosonate 8-phosphate + Orthophosphate <=> Phosphoenolpyruvate + D-Arabinose 5-phosphate + H2O (R03254, EC 2.5.1.55). Catalysed by 2-dehydro-3-deoxyphosphooctonate aldolase (KDO 8-P synthase): Rahaq2_2374.
3) 3-Deoxy-D-manno-octulosonate 8-phosphate => 3-Deoxy-D-manno-octulosonate. 3-Deoxy-D-manno-octulosonate 8-phosphate + H2O <=> 3-Deoxy-D-manno-octulosonate + Orthophosphate (R03350, EC 3.1.3.45). Catalysed by 3-deoxy-D-manno-octulosonate 8-phosphate phosphatase (KDO 8-P phosphatase): Rahaq2_4077.
4) 3-Deoxy-D-manno-octulosonate => CMP-3-deoxy-D-manno-octulosonate. CTP + 3-Deoxy-D-manno-octulosonate <=> Diphosphate + CMP-3-deoxy-D-manno-octulosonate (R03351, EC 2.7.7.38). Catalysed by 3-deoxy-manno-octulosonate cytidylyltransferase (CMP-KDO synthetase): Rahaq2_1574.

[Reaction sequence 4]
1) D-Glucose 1-phosphate => dTDP-glucose. dTTP + D-Glucose 1-phosphate <=> Diphosphate + dTDP-glucose (R02328, EC 2.7.7.24). Catalysed by glucose-1-phosphate thymidylyltransferase: Rahaq2_1833.
2) dTDP-glucose => dTDP-4-oxo-6-deoxy-D-glucose. dTDP-glucose <=> dTDP-4-oxo-6-deoxy-D-glucose + H2O (R06513, EC 4.2.1.46). Catalysed by dTDP-glucose 4,6-dehydratase: Rahaq2_1831.
3) dTDP-4-oxo-6-deoxy-D-glucose <=> dTDP-4-dehydro-beta-L-rhamnose (R06514, EC 5.1.3.13). Catalysed by dTDP-4-dehydrorhamnose 3,5-epimerase: Rahaq2_1834.
4) dTDP-4-dehydro-beta-L-rhamnose => dTDP-L-rhamnose. dTDP-L-rhamnose + NADP+ <=> dTDP-4-dehydro-beta-L-rhamnose + NADPH + H+ (R02777, EC 1.1.1.133). Catalysed by dTDP-4-dehydrorhamnose reductase: Rahaq2_1832.

[Reaction sequence 5]
1) D-Glucose 1-phosphate => dTDP-glucose. Reaction R02328 (Rahaq2_1833), as in step 1 of reaction sequence 4.
2) dTDP-glucose => dTDP-4-oxo-6-deoxy-D-glucose. Reaction R06513 (Rahaq2_1831), as in step 2 of reaction sequence 4.
3) dTDP-4-oxo-6-deoxy-D-glucose => dTDP-4-amino-4,6-dideoxy-D-galactose. dTDP-4-amino-4,6-dideoxy-D-galactose + 2-Oxoglutarate <=> dTDP-4-oxo-6-deoxy-D-glucose + L-Glutamate (R04438, EC 2.6.1.59). Catalysed by dTDP-4-amino-4,6-dideoxygalactose transaminase: Rahaq2_4370.
4) dTDP-4-amino-4,6-dideoxy-D-galactose => dTDP-4-acetamido-4,6-dideoxy-alpha-D-galactose. Acetyl-CoA + dTDP-4-amino-4,6-dideoxy-D-galactose <=> CoA + dTDP-4-acetamido-4,6-dideoxy-alpha-D-galactose (R10142, EC 2.3.1.210). Catalysed by dTDP-4-amino-4,6-dideoxy-D-galactose acyltransferase: Rahaq2_4371.

[Reaction sequence 6]
1) GDP-mannose => GDP-4-dehydro-6-deoxy-D-mannose. GDP-mannose <=> GDP-4-dehydro-6-deoxy-D-mannose + H2O (R00888, EC 4.2.1.47). Catalysed by GDPmannose 4,6-dehydratase: Rahaq2_0609, Rahaq2_3675.
2) GDP-4-dehydro-6-deoxy-D-mannose => GDP-6-deoxy-D-talose. GDP-6-deoxy-D-talose + NAD+ <=> GDP-4-dehydro-6-deoxy-D-mannose + NADH + H+ (R03396, EC 1.1.1.135). Catalysed by GDP-6-deoxy-D-talose 4-dehydrogenase: Rahaq2_0608. Alternatively: GDP-6-deoxy-D-talose + NADP+ <=> GDP-4-dehydro-6-deoxy-D-mannose + NADPH + H+ (R03398, EC 1.1.1.135). Catalysed by GDP-6-deoxy-D-talose 4-dehydrogenase: Rahaq2_0608.

[Reaction sequence 7]
1) UDP-N-acetyl-alpha-D-glucosamine <=> UDP-N-acetyl-D-mannosamine (R00420, EC 5.1.3.14). Catalysed by UDP-N-acetylglucosamine 2-epimerase (non-hydrolysing): Rahaq2_0620, Rahaq2_4373.
2) UDP-N-acetyl-D-mannosamine => UDP-N-acetyl-D-mannosaminouronate. UDP-N-acetyl-D-mannosamine + 2 NAD+ + H2O <=> UDP-N-acetyl-D-mannosaminouronate + 2 NADH + 2 H+ (R03317, EC 1.1.1.336). Catalysed by UDP-N-acetyl-D-mannosaminuronic acid dehydrogenase: Rahaq2_4372.

[Reaction sequence 8 (genes listed for only part of it)]
1) Sedoheptulose 7-phosphate <=> D-glycero-alpha-D-manno-Heptose 7-phosphate (R09769, EC 5.3.1.28). Catalysed by D-sedoheptulose 7-phosphate isomerase: Rahaq2_1026.
2) D-glycero-alpha-D-manno-Heptose 7-phosphate => D-glycero-alpha-D-manno-Heptose 1,7-bisphosphate. Reaction R09770. No gene is listed for this step.
3) D-glycero-alpha-D-manno-Heptose 1,7-bisphosphate => D-glycero-alpha-D-manno-Heptose 1-phosphate. D-glycero-alpha-D-manno-Heptose 1,7-bisphosphate + H2O <=> D-glycero-alpha-D-manno-Heptose 1-phosphate + Orthophosphate (R09771, EC 3.1.3.83). Catalysed by D-glycero-D-manno-heptose 1,7-bisphosphate phosphatase: Rahaq2_0958.
4) D-glycero-alpha-D-manno-Heptose 1-phosphate => GDP-D-glycero-alpha-D-manno-heptose. Reaction R09772. No gene is listed for this step.

[Further reactions]
* UDP-N-acetyl-alpha-D-glucosamine => UDP-2-acetamido-4-dehydro-2,6-dideoxyglucose. UDP-N-acetyl-alpha-D-glucosamine <=> UDP-2-acetamido-4-dehydro-2,6-dideoxyglucose + H2O (R10266, EC 4.2.1.135). Catalysed by UDP-N-acetylglucosamine 4,6-dehydratase: Rahaq2_0604.
* D-Mannose 1-phosphate <=> GDP-mannose. GTP + D-Mannose 1-phosphate <=> Diphosphate + GDP-mannose (R00885, EC 2.7.7.13). Catalysed by mannose-1-phosphate guanylyltransferase: Rahaq2_0626, Rahaq2_3678.
* D-Glucose 1-phosphate <=> UDP-glucose. UTP + D-Glucose 1-phosphate <=> Diphosphate + UDP-glucose (R00289, EC 2.7.7.9). Catalysed by UTP--glucose-1-phosphate uridylyltransferase: Rahaq2_1830.
* N-Acetyl-alpha-D-glucosamine 1-phosphate => UDP-N-acetyl-alpha-D-glucosamine. UTP + N-Acetyl-alpha-D-glucosamine 1-phosphate <=> Diphosphate + UDP-N-acetyl-alpha-D-glucosamine (R00416, EC 2.7.7.23). Catalysed by bifunctional UDP-N-acetylglucosamine pyrophosphorylase / glucosamine-1-phosphate N-acetyltransferase: Rahaq2_4544.

This pathway is O-Antigen nucleotide sugar biosynthesis - Rahnella aquatilis CIP 78.65 = ATCC 33071.
KEGG pathway raq00541
Class: Metabolism > Glycan biosynthesis and metabolism

[Modules complete in this genome]
* CMP-KDO biosynthesis, ribulose-5P => CMP-KDO (M00063)
* ADP-LDmanHep biosynthesis, sedoheptulose-7P => ADP-LDmanHep (M00064)
* Und-P-alpha-L-Ara4N biosynthesis, UDP-Glc => UDP-L-Ara4FN => Und-P-alpha-L-Ara4N (M00761)
* dTDP-L-Rha biosynthesis, Glc-1P => dTDP-L-Rha (M00793)
* UDP-ManNAcA biosynthesis, UDP-GlcNAc => UDP-ManNAcA (M01014)
* dTDP-D-Fuc4NAc biosynthesis, Glc-1P => dTDP-D-Fuc4NAc (M01025)
* GDP-6-deoxy-Tal biosynthesis, GDP-Man => GDP-6-deoxy-Tal (M01019)
